# Nicotinate and nicotinamide metabolism - Isoptericola variabilis
KEGG pathway iva00760
Organism: Isoptericola variabilis (Prokaryotes > Bacteria > Actinomycetota > Isoptericola)
The steps and any description are KEGG's general ones. This genome's genes are matched to them by orthology.
Class: Metabolism > Metabolism of cofactors and vitamins

[NAD biosynthesis, aspartate => quinolinate => NAD (module M00115, complete in this genome)]
1) L-Aspartate => Iminoaspartate. L-Aspartate + Oxygen <=> Iminoaspartate + Hydrogen peroxide (R00481, EC 1.4.3.16). Catalysed by L-aspartate oxidase: Isova_2646.
2) Iminoaspartate => Quinolinate. Quinolinate + 2 H2O + Orthophosphate <=> Iminoaspartate + Glycerone phosphate (R04292, EC 2.5.1.72). Catalysed by quinolinate synthase: Isova_1835.
3) Quinolinate => Nicotinate D-ribonucleotide. Nicotinate D-ribonucleotide + Diphosphate + CO2 <=> Quinolinate + 5-Phospho-alpha-D-ribose 1-diphosphate (R03348, EC 2.4.2.19). Catalysed by nicotinate-nucleotide pyrophosphorylase (carboxylating): Isova_2645.
4) Nicotinate D-ribonucleotide <=> Deamino-NAD+. ATP + Nicotinate D-ribonucleotide <=> Diphosphate + Deamino-NAD+ (R03005, EC 2.7.7.18). Catalysed by nicotinate-nucleotide adenylyltransferase: Isova_2060.
5) Deamino-NAD+ => NAD+. ATP + Deamino-NAD+ + L-Glutamine + H2O <=> AMP + Diphosphate + NAD+ + L-Glutamate (R00257, EC 6.3.5.1). Catalysed by NAD+ synthase (glutamine-hydrolysing): Isova_2887.

[Further reactions]
  Succinate semialdehyde => Succinate. Succinate semialdehyde + NAD+ + H2O <=> Succinate + NADH + H+ (R00713, EC 1.2.1.16). Catalysed by succinate-semialdehyde dehydrogenase / glutarate-semialdehyde dehydrogenase: Isova_0723, Isova_1232, Isova_1932.
  Succinate semialdehyde => Succinate. Succinate semialdehyde + NADP+ + H2O <=> Succinate + NADPH + H+ (R00714, EC 1.2.1.16, 1.2.1.79). Catalysed by succinate-semialdehyde dehydrogenase / glutarate-semialdehyde dehydrogenase: Isova_0723, Isova_1232, Isova_1932.
  Nicotinate D-ribonucleotide <=> Nicotinate. Nicotinate D-ribonucleotide + Diphosphate + ADP + Orthophosphate <=> Nicotinate + 5-Phospho-alpha-D-ribose 1-diphosphate + ATP + H2O + H+ (R01724, EC 6.3.4.21). Catalysed by nicotinate phosphoribosyltransferase: Isova_1024.
  Nicotinate D-ribonucleotide => Nicotinate D-ribonucleoside. Nicotinate D-ribonucleotide + H2O <=> Nicotinate D-ribonucleoside + Orthophosphate (R03346, EC 3.1.3.5). Catalysed by 5'-nucleotidase: Isova_0346, Isova_2941; 5'-nucleotidase: Isova_0304; 5'/3'-nucleotidase: Isova_1438.
  Nicotinate D-ribonucleoside <=> Nicotinate. Nicotinate D-ribonucleoside + Orthophosphate <=> Nicotinate + alpha-D-Ribose 1-phosphate + H+ (R02295, EC 2.4.2.1). Catalysed by purine-nucleoside phosphorylase: Isova_0977.
  Deamino-NAD+ => Nicotinate D-ribonucleotide. Deamino-NAD+ + H2O <=> AMP + Nicotinate D-ribonucleotide (R03004, EC 3.6.1.22). Catalysed by NAD+ diphosphatase: Isova_0829.
  Nicotinamide => Nicotinate. Nicotinamide + H2O <=> Nicotinate + Ammonia (R01268, EC 3.5.1.19). Catalysed by nicotinamidase/pyrazinamidase: Isova_2524.
  NAD+ => Nicotinamide D-ribonucleotide. NAD+ + H2O <=> AMP + Nicotinamide D-ribonucleotide (R00103, EC 3.6.1.22). Catalysed by NAD+ diphosphatase: Isova_0829.
  Nicotinamide D-ribonucleotide <=> NAD+. ATP + Nicotinamide D-ribonucleotide <=> Diphosphate + NAD+ (R00137, EC 2.7.7.18). Catalysed by nicotinate-nucleotide adenylyltransferase: Isova_2060.
  NAD+ => NADP+. ATP + NAD+ <=> ADP + NADP+ (R00104, EC 2.7.1.23). Catalysed by NAD+ kinase: Isova_1354.
  NAD+ <=> NADP+. NADPH + NAD+ + H+ <=> NADP+ + NADH + H+ (R13176, EC 7.1.1.1). Catalysed by proton-translocating NAD(P)+ transhydrogenase subunit alpha: Isova_2026; proton-translocating NAD(P)+ transhydrogenase subunit beta: Isova_2025.
  Nicotinamide D-ribonucleotide => Nicotinate D-ribonucleotide. Nicotinamide D-ribonucleotide + H2O <=> Nicotinate D-ribonucleotide + Ammonia (R02322, EC 3.5.1.42). Catalysed by nicotinamide-nucleotide amidase: Isova_1240.
  Nicotinamide D-ribonucleotide => Nicotinamide-beta-riboside. Nicotinamide D-ribonucleotide + H2O <=> Nicotinamide-beta-riboside + Orthophosphate (R02323, EC 3.1.3.5). Catalysed by 5'-nucleotidase: Isova_0346, Isova_2941; 5'-nucleotidase: Isova_0304; 5'/3'-nucleotidase: Isova_1438.
  Nicotinamide-beta-riboside <=> Nicotinamide. Nicotinamide-beta-riboside + Orthophosphate <=> Nicotinamide + alpha-D-Ribose 1-phosphate (R02294, EC 2.4.2.1). Catalysed by purine-nucleoside phosphorylase: Isova_0977.

[Modules complete in this genome]
  NAD biosynthesis, aspartate => quinolinate => NAD (M00115)
